# LOC106342431 targets

Organism: Brassica oleracea
Source: PlantRegMap

Genes with the motif in their promoter (869):
LOC106320225, LOC106339923, LOC106312700, LOC106304908, LOC106323500, LOC106325795, LOC106301710, LOC106308402, LOC106298773, LOC106344252, LOC106341105, LOC106303590, LOC106339370, LOC106343757, LOC106304437, LOC106331498, LOC106327375, LOC106338676, LOC106334152, LOC106331743, LOC106309181, LOC106329469, LOC106313351, LOC106319365, LOC106303175,
LOC106293214, LOC106335141, LOC106328077, LOC106292706, LOC106316336, LOC106327451, LOC106320826, LOC106337301, LOC106330474, LOC106325595, LOC106339097, LOC106320672, LOC106342060, LOC106300217, LOC106330466, LOC106306776, LOC106306402, LOC106299424, LOC106293823, LOC106309611, LOC106344227, LOC106317793, LOC106315721, LOC106302890, LOC106299545,
LOC106316500, LOC106302646, LOC106321263, LOC106307340, LOC106293462, LOC106343245, LOC106342113, LOC106337281, LOC106305237, LOC106306197, LOC106323662, LOC106311064, LOC106329470, LOC106330098, LOC106306925, LOC106323634, LOC106321343, LOC106314265, LOC106307479, LOC106337710, LOC106328672, LOC106322282, LOC106335597, LOC106331644, LOC106325037,
LOC106327097, LOC106344308, LOC106333126, LOC106300554, LOC106341897, LOC106324053, LOC106305212, LOC106307190, LOC106297504, LOC106343872, TRNAS-CGA, LOC106294793, LOC106316122, LOC106305196, LOC106309161, LOC106303337, LOC106325893, LOC106344884, LOC106343654, LOC106339987, LOC106295903, LOC106320778, LOC106340279, LOC106327163, LOC106311161,
LOC106301318, LOC106325690, LOC106306009, LOC106307881, LOC106324169, LOC106303633, LOC106321240, LOC106298971, LOC106338299, LOC106330625, LOC106311392, LOC106342727, LOC106337131, LOC106297663, LOC106310473, LOC106293950, LOC106293801, LOC106304314, LOC106318887, LOC106295105, LOC106308824, LOC106336574, LOC106316772, LOC106301847, LOC106331424,
LOC106308113, LOC106339115, LOC106329524, LOC106296388, LOC106308577, TRNAE-UUC, LOC106342199, LOC106295833, LOC106316742, LOC106318610, LOC106335466, orf101e, LOC106317865, LOC106325597, LOC106312614, LOC106307994, LOC106302472, LOC106321485, LOC106318482, LOC106338113, LOC106329359, LOC106344856, LOC106323889, LOC106335397, LOC106298931,
LOC106324296, LOC106316342, LOC106303277, LOC106334651, LOC106344776, LOC106337476, LOC106313502, LOC106309214, LOC106303080, LOC106309920, LOC106308854, LOC106312644, LOC106311066, LOC106294415, LOC106313805, LOC106313159, LOC106309875, LOC106323665, LOC106307882, LOC106311443, LOC106314661, LOC106324379, LOC106305160, LOC106305960, LOC106316267,
LOC106338773, LOC106320047, LOC106302982, LOC106320530, LOC106343707, LOC106305047, LOC106334793, LOC106326406, LOC106306697, LOC106306627, LOC106329972, LOC106344257, LOC106295677, LOC106336988, LOC106317133, LOC106309772, LOC106305973, LOC106306179, LOC106302113, LOC106331427, LOC106328284, LOC106326388, LOC106319380, LOC106339427, LOC106336427,
LOC106339030, LOC106309579, LOC106329498, LOC106336400, LOC106294287, LOC106306672, LOC106303706, LOC106314258, LOC106326367, LOC106300209, LOC106322465, LOC106301469, LOC106333073, LOC106295679, LOC106342358, LOC106315837, LOC106297794, LOC106314629, LOC106335951, LOC106301525, LOC106344787, LOC106313041, LOC106298996, LOC106303897, LOC106307414,
LOC106293821, LOC106333332, LOC106293037, LOC106335376, LOC106298973, LOC106299869, LOC106305977, LOC106328571, LOC106332941, LOC106324200, LOC106303468, LOC106317996, LOC106316228, LOC106311768, LOC106343862, LOC106313522, LOC106295273, LOC106330913, LOC106319598, LOC106343626, LOC106332709, LOC106296415, LOC106338306, LOC106331863, LOC106332077,
TRNAL-AAG, LOC106320827, LOC106295324, LOC106306128, LOC106342155, LOC106303459, LOC106314768, LOC106328747, LOC106315611, LOC106345122, LOC106318943, LOC106298375, LOC106327726, LOC106325456, LOC106300836, LOC106341841, LOC106302794, LOC106330587, LOC106295087, LOC106329842, LOC106318490, LOC106338871, LOC106293921, LOC106294408, LOC106310377,
LOC106297251, LOC106322722, LOC106292195, LOC106330800, LOC106305472, LOC106308605, LOC106300609, LOC106313031, LOC106334635, LOC106326688, LOC106306027, LOC106315921, LOC106321171, LOC106316157, LOC106307405, LOC106315983, LOC106306396, LOC106344163, LOC106319041, LOC106343355, LOC106306004, LOC106326279, LOC106315483, LOC106330157, LOC106325658,
LOC106317390, LOC106332302, LOC106300623, LOC106308946, LOC106343391, LOC106313723, LOC106307267, LOC106340370, LOC106332531, LOC106292782, LOC106336636, LOC106326620, LOC106295015, LOC106334772, LOC106302088, LOC106299865, LOC106302224, LOC106301846, LOC106293912, LOC106336038, LOC106312725, LOC106324087, LOC106302866, LOC106308296, LOC106321519,
LOC106318833, LOC106342948, LOC106327076, LOC106323461, LOC106342580, LOC106308193, LOC106325319, LOC106341163, LOC106314834, LOC106318846, LOC106308572, LOC106305599, LOC106343340, LOC106329740, LOC106305938, LOC106292231, LOC106326082, LOC106323266, LOC106342171, LOC106316761, LOC106314936, LOC106332719, LOC106324171, TRNAV-AAC, LOC106328691,
LOC106313916, LOC106344917, LOC106318015, LOC106334475, LOC106306353, LOC106339458, LOC106343608, LOC106297155, LOC106318886, LOC106299746, LOC106324599, LOC106307736, LOC106293292, LOC106294663, LOC106323739, LOC106317510, LOC106323512, LOC106301216, LOC106295832, LOC106295701, LOC106339888, LOC106303683, LOC106310098, LOC106338406, LOC106329275,
LOC106324084, LOC106308977, LOC106336343, LOC106292771, LOC106344090, LOC106315335, LOC106307859, LOC106321222, LOC106339231, LOC106313184, LOC106307035, LOC106296017, LOC106297269, LOC106330127, LOC106324049, LOC106304272, LOC106293911, LOC106344203, LOC106300095, LOC106324435, LOC106334172, LOC106340497, LOC106296876, LOC106304800, LOC106323076,
LOC106296113, LOC106295422, LOC106329353, LOC106302575, LOC106298471, LOC106332037, LOC106293831, LOC106331556, LOC106325163, rps12, LOC106325394, LOC106297532, LOC106312978, LOC106336985, LOC106330402, LOC106335541, LOC106345048, LOC106327401, LOC106310838, LOC106333710, LOC106338884, LOC106314892, LOC106340528, LOC106307767, LOC106296486,
LOC106329374, LOC106329004, LOC106330813, LOC106320834, LOC106296840, LOC106318452, LOC106323980, LOC106325380, LOC106342078, LOC106315230, LOC106320896, LOC106341933, LOC106314513, LOC106343537, LOC106300759, LOC106320147, LOC106302261, LOC106344763, LOC106325451, LOC106339499, LOC106318021, LOC106295224, LOC106323768, LOC106299596, LOC106328158,
LOC106328467, LOC106317103, LOC106323176, LOC106312188, LOC106316765, LOC106313340, LOC106340886, LOC106323626, LOC106340706, LOC106342313, LOC106338730, rps3, LOC106299568, LOC106322908, LOC106339967, LOC106319189, LOC106326214, LOC106336284, LOC106324690, LOC106333924, LOC106336200, LOC106330619, LOC106294135, LOC106336311, LOC106325102,
LOC106315620, LOC106340104, LOC106331367, LOC106321321, LOC106301974, LOC106294490, LOC106305184, LOC106340069, LOC106317404, LOC106321095, LOC106316090, LOC106329936, LOC106319833, LOC106316561, LOC106326755, LOC106335383, LOC106302353, LOC106317870, LOC106298248, LOC106340761, LOC106335729, LOC106306458, LOC106318082, LOC106311154, LOC106298015,
LOC106314863, LOC106318781, LOC106295950, LOC106332241, LOC106330852, LOC106320594, LOC106315053, LOC106298917, LOC106334334, LOC106326318, LOC106343510, LOC106325418, LOC106333256, LOC106339243, LOC106294121, LOC106342032, LOC106307495, LOC106312544, LOC106332337, LOC106319614, TRNAG-CCC, LOC106312956, LOC106329087, LOC106301585, TRNAG-GCC,
LOC106340601, LOC106309229, LOC106301193, LOC106307987, LOC106300216, TRNAT-UGU, LOC106322771, LOC106331152, LOC106342062, LOC106335798, LOC106300990, LOC106323316, LOC106325642, LOC106301816, LOC106331307, LOC106329744, LOC106330455, LOC106321331, LOC106336954, LOC106317919, LOC106331756, LOC106314785, LOC106298849, LOC106306141, LOC106308302,
LOC106307912, LOC106316088, LOC106296438, LOC106308640, LOC106327734, LOC106343838, LOC106330162, LOC106309743, LOC106301767, LOC106328255, LOC106341126, LOC106303731, LOC106306814, LOC106327735, LOC106343061, TRNAD-GUC, LOC106336816, LOC106329761, LOC106295383, LOC106295357, LOC106323472, LOC106338229, LOC106339179, LOC106329356, LOC106314922,
LOC106323812, LOC106310528, LOC106333856, TRNAL-CAA, LOC106325290, LOC106327295, LOC106344212, LOC106301259, LOC106342003, LOC106319682, LOC106334203, LOC106323686, LOC106300840, LOC106309089, LOC106308014, LOC106326941, LOC106302554, LOC106292582, LOC106311755, LOC106312324, trnK, LOC106333907, LOC106327824, TRNAQ-CUG, LOC106336967,
LOC106308157, LOC106339232, LOC106321613, LOC106315086, LOC106306751, LOC106297778, LOC106302452, LOC106314171, LOC106310468, LOC106315517, LOC106307972, LOC106314854, LOC106312453, LOC106310369, LOC106301722, LOC106345058, LOC106342525, LOC106299239, LOC106318153, LOC106330698, LOC106322993, LOC106312941, LOC106323072, LOC106323727, LOC106295653,
LOC106311375, LOC106293274, LOC106334337, LOC106293358, LOC106302823, LOC106326627, LOC106300889, LOC106293588, LOC106311423, LOC106305283, LOC106330856, LOC106300855, LOC106344759, LOC106327593, LOC106292837, LOC106342351, LOC106316152, LOC106304100, LOC106312879, LOC106295061, LOC106314574, LOC106342780, LOC106309391, LOC106307943, LOC106327596,
LOC106303894, LOC106300181, LOC106292228, LOC106304957, LOC106301369, LOC106335382, LOC106335004, LOC106330725, LOC106300324, LOC106337486, LOC106334713, LOC106319829, LOC106341746, LOC106323939, LOC106305052, LOC106340703, LOC106323685, LOC106307999, LOC106334934, LOC106344840, LOC106293319, LOC106342657, LOC106315370, LOC106313983, LOC106307872,
LOC106321069, LOC106330990, LOC106323876, LOC106311494, LOC106319408, LOC106338144, LOC106324968, LOC106326857, LOC106322605, LOC106333719, LOC106339886, LOC106296728, LOC106318682, LOC106310043, LOC106292456, LOC106332581, LOC106297433, LOC106297465, LOC106318325, LOC106309118, LOC106309710, LOC106309331, LOC106294552, LOC106327155, LOC106303663,
LOC106322001, LOC106330544, LOC106312029, LOC106315373, LOC106312292, LOC106303981, LOC106330593, LOC106318824, LOC106309746, LOC106304989, LOC106296522, LOC106324220, LOC106344313, LOC106305181, LOC106311083, LOC106300709, LOC106315832, LOC106299581, LOC106338541, LOC106301293, LOC106340627, LOC106328673, LOC106301679, LOC106307290, LOC106333014,
LOC106300926, LOC106310566, LOC106335041, LOC106337408, LOC106308985, LOC106301562, LOC106314819, LOC106310596, LOC106294647, LOC106293398, LOC106314950, LOC106319634, LOC106320774, LOC106304868, LOC106308287, LOC106298629, LOC106300600, LOC106297593, LOC106304125, LOC106324024, LOC106341476, LOC106329767, LOC106293336, LOC106321241, LOC106299340,
LOC106335784, LOC106329569, LOC106326039, LOC106313814, LOC106335089, LOC106295356, LOC106292654, LOC106320237, LOC106333479, LOC106320792, LOC106305250, LOC106296222, LOC106301620, LOC106320859, LOC106342332, LOC106311735, LOC106328046, LOC106299173, LOC106344679, LOC106307146, LOC106312275, LOC106322130, LOC106306719, LOC106302904, LOC106335732,
LOC106325715, LOC106335858, LOC106342443, LOC106298445, LOC106308464, LOC106312253, LOC106326557, LOC106293825, LOC106337389, LOC106328792, LOC106332218, LOC106311812, LOC106331193, TRNAI-AAU, LOC106296991, LOC106319570, LOC106335744, LOC106328129, LOC106305195, LOC106306324, LOC106298488, LOC106308110, LOC106329667, LOC106308682, LOC106336144,
LOC106340494, LOC106344766, LOC106344348, LOC106329072, LOC106292466, LOC106340824, LOC106344621, LOC106330826, LOC106293084, LOC106336340, LOC106341317, LOC106307272, LOC106335334, LOC106300888, LOC106297515, LOC106305580, LOC106308327, TRNAA-UGC, LOC106327538, LOC106295442, LOC106322235, LOC106321295, LOC106330488, LOC106325891, LOC106293606,
LOC106306704, LOC106339454, LOC106294644, TRNAT-AGU, LOC106306486, LOC106334356, LOC106328234, LOC106332691, LOC106339189, LOC106330258, LOC106327919, LOC106305518, LOC106294506, LOC106292648, LOC106302099, LOC106324284, LOC106320118, LOC106332791, LOC106306782, LOC106338653, LOC106293639, LOC106294741, LOC106307887, LOC106308758, LOC106328364,
LOC106330460, LOC106343605, LOC106322894, LOC106321224, LOC106302879, LOC106313738, LOC106341417, LOC106310444, LOC106319869, LOC106292613, LOC106314357, LOC106322151, LOC106323840, LOC106342159, LOC106295929, LOC106332026, LOC106320722, LOC106308674, LOC106339171
